L-proline degradation into L-glutamate in Pseudideonella sakaiensis

Class: Amino-acid degradation. Proteins placed by automatic annotation (unreviewed entries).

Sub-pathway: L-glutamate from L-proline
Step 2 of 2: L-glutamate gamma-semialdehyde dehydrogenase (EC 1.2.1.88); proline dehydrogenase (EC 1.5.5.2). Genes: ISF6_0611 (A0A0K8NXE0)
  L-glutamate 5-semialdehyde + NAD(+) + H2O = L-glutamate + NADH + 2 H(+) [RHEA:30235]
  L-proline + a quinone = (S)-1-pyrroline-5-carboxylate + a quinol + H(+) [RHEA:23784]
